Alpha-ribazole biosynthesis in Albidovulum denitrificans

Class: Nucleoside biosynthesis. Proteins placed by automatic annotation (unreviewed entries).

Sub-pathway: alpha-ribazole from 5,6-dimethylbenzimidazole
Step 1 of 2: nicotinate-nucleotide--dimethylbenzimidazole phosphoribosyltransferase (EC 2.4.2.21). Genes: cobT (LX70_03086, A0A2S8S4Q1)
  5,6-dimethylbenzimidazole + nicotinate beta-D-ribonucleotide = alpha-ribazole 5'-phosphate + nicotinate + H(+) [RHEA:11196]
